Organism: Halobacteroides halobius DSM 5150. Proteins placed by automatic annotation (unreviewed entries).

Sub-pathway: 5-aminolevulinate from L-glutamyl-tRNA(Glu)
Step 1 of 2: glutamyl-tRNA reductase (EC 1.2.1.70). Genes: hemA (Halha_1254, L0K9I5)
  (S)-4-amino-5-oxopentanoate + tRNA(Glu) + NADP(+) = L-glutamyl-tRNA(Glu) + NADPH + H(+) [RHEA:12344]
Step 2 of 2: glutamate-1-semialdehyde 2,1-aminomutase (EC 5.4.3.8). Genes: hemL (Halha_1259, L0K9J0)
  (S)-4-amino-5-oxopentanoate = 5-aminolevulinate [RHEA:14265]

Sub-pathway: coproporphyrinogen-III from 5-aminolevulinate
Step 1 of 4: porphobilinogen synthase (EC 4.2.1.24). Genes: Halha_1258 (L0KA01)
  2 5-aminolevulinate = porphobilinogen + 2 H2O + H(+) [RHEA:24064]
Step 2 of 4: hydroxymethylbilane synthase (EC 2.5.1.61). Genes: hemC (Halha_1256, L0K7E1)
  4 porphobilinogen + H2O = hydroxymethylbilane + 4 NH4(+) [RHEA:13185]

Pathway: protoporphyrin-IX biosynthesis (porphyrin-containing compound metabolism) in Halobacteroides halobius DSM 5150.
